Organism: Pollutimonas bauzanensis. Proteins placed by automatic annotation (unreviewed entries).

Member: chorismate lyase (EC 4.1.3.40). Genes: ubiC (SAMN04488135_113100, A0A1M5ZAL6)
  chorismate = 4-hydroxybenzoate + pyruvate [RHEA:16505]
Member: 4-hydroxybenzoate polyprenyltransferase (EC 2.5.1.39). Genes: ubiA (SAMN04488135_10859, A0A1M5Y479)
  all-trans-octaprenyl diphosphate + 4-hydroxybenzoate = 4-hydroxy-3-(all-trans-octaprenyl)benzoate + diphosphate [RHEA:27782]
Member: 2-methoxy-6-polyprenyl-1,4-benzoquinol methylase (EC 2.1.1.201); demethylmenaquinone methyltransferase (EC 2.1.1.163). Genes: ubiE (SAMN04488135_102514, A0A1M5R9Q6)
  a 2-methoxy-6-(all-trans-polyprenyl)benzene-1,4-diol + S-adenosyl-L-methionine = a 5-methoxy-2-methyl-3-(all-trans-polyprenyl)benzene-1,4-diol + S-adenosyl-L-homocysteine + H(+) [RHEA:28286]
  a 2-demethylmenaquinol + S-adenosyl-L-methionine = a menaquinol + S-adenosyl-L-homocysteine + H(+) [RHEA:42640]
Member: 4-hydroxy-3-polyprenylbenzoate decarboxylase (EC 4.1.1.98). Genes: ubiD (SAMN04488135_110156, A0A1M5YTA8)
  a 4-hydroxy-3-(all-trans-polyprenyl)benzoate + H(+) = a 2-(all-trans-polyprenyl)phenol + CO2 [RHEA:41680]
Member: 3-demethylubiquinol 3-O-methyltransferase (EC 2.1.1.64); 2-polyprenyl-6-hydroxyphenol methylase (EC 2.1.1.222). Genes: ubiG (SAMN04488135_101480, A0A1M5NDE9)
  a 3-demethylubiquinol + S-adenosyl-L-methionine = a ubiquinol + S-adenosyl-L-homocysteine + H(+) [RHEA:44380]
  a 3-(all-trans-polyprenyl)benzene-1,2-diol + S-adenosyl-L-methionine = a 2-methoxy-6-(all-trans-polyprenyl)phenol + S-adenosyl-L-homocysteine + H(+) [RHEA:31411]
Member: 3-demethoxyubiquinol 3-hydroxylase (EC 1.14.99.60). Genes: coq7 (SAMN04488135_10256, A0A1M5PTP8)
  a 5-methoxy-2-methyl-3-(all-trans-polyprenyl)benzene-1,4-diol + AH2 + O2 = a 3-demethylubiquinol + A + H2O [RHEA:50908]
Other members. Genes: ubiK (SAMN04488135_10121, A0A1M5LT72), SAMN04488135_102511 (A0A1M5R9P3), ubiJ (SAMN04488135_102512, A0A1M5RAE5), SAMN04488135_103301 (A0A1M5T8Q2), SAMN04488135_10691 (A0A1M5X282), ubiU (SAMN04488135_10780, A0A1M5XQR7), ubiV (SAMN04488135_10781, A0A1M5XQS8), ubiT (SAMN04488135_10783, A0A1M5XQV0)

Pathway: ubiquinone biosynthesis (cofactor biosynthesis) in Pollutimonas bauzanensis.
